# Protein modification > phosphorylation > protein serine/threonine phosphatase superfamily > PPM/PP2C Mn/Mg-dependent phosphatase families > clade J phosphatase

Organism: Digitaria exilis
Source: MapMan bin assignment (PLAZA 5.0)

Genes assigned to this bin (2):
- Dexi8A01G0013600
- Dexi8B01G0012270

Identifier: 18.4.25.2.10
Parent bin: Protein modification > phosphorylation > protein serine/threonine phosphatase superfamily > PPM/PP2C Mn/Mg-dependent phosphatase families
